One subsystem of 627089.4 (emmamglass/ProbioticsAndWomensHealth), a genome-scale metabolic model of Mycobacterium simulans: 5 reactions and 6 genes.
The model file names no subsystems; reactions are grouped by the subsystem or pathway that their identifiers have in BiGG, VMH, KEGG or MetaCyc, so a group may be only a fragment of its pathway.
Gene identifiers with a prefix, such as sur:STAUR_6105, appear to be sequence matches in KEGG and can belong to other species.

reaction | equation | compartment | EC | gene rule | PMID
(+)-linalool,NADH:oxygen oxidoreductase (8-hydroxylating) | (+)-Linalool + NADH + O2 + H+ -> (E)-3,7-Dimethylocta-1,6-diene-3,8-diol + H2O + NAD | cytosol | 1.14.13.151 | sur:STAUR_6105 or pla:Plav_0029 | -
8-hydroxylinalool,NADH:oxygen 8-oxidoreductase | NADH + O2 + H+ + (E)-3,7-Dimethylocta-1,6-diene-3,8-diol -> (2E)-6-hydroxy-2,6-dimethylocta-2,7-dienal + 2 H2O + NAD | cytosol | 1.14.13.-, 1.14.13.151 | sur:STAUR_6105 or pla:Plav_0029 | -
(-)-linalool,NADH:oxygen oxidoreductase (8-hydroxylating) | (-)-3,7-dimethyl-1,6-octadien-3-ol + NADH + O2 + H+ -> H2O + NAD + (E)-3,7-Dimethylocta-1,6-diene-3,8-diol | cytosol | 1.14.13.151 | sur:STAUR_6105 or pla:Plav_0029 | -
(+)-trans-carveol: NAD+ oxidoreductase | (+)-trans-Carveol + NAD <-> Carvol + NADH + H+ | cytosol | 1.1.1.275 | mmi:MMAR_4754 or mfj:MFLOJ_57020 | -
Carveol Dehydrogenase | (-)-trans-Carveol + NADP <-> NADPH + H+ + Carvol | cytosol | 1.1.1.243 | myv:G155_01845 or rop:ROP_46670 | -

Subsystem: Monoterpenoid biosynthesis